A KEGG organism pathway
Organism: Janibacter terrae (Prokaryotes > Bacteria > Actinomycetota > Janibacter)
Derived from the reference map by orthology, which does not show that the pathway is active here.
Only part of this genome's gene assignments is listed here.

Reaction sequence 1 (genes listed for only part of it)
1) 5-Phospho-alpha-D-ribose 1-diphosphate <=> 1-(5-Phospho-D-ribosyl)-ATP. 1-(5-Phospho-D-ribosyl)-ATP + Diphosphate <=> ATP + 5-Phospho-alpha-D-ribose 1-diphosphate (R01071, EC 2.4.2.17). Catalysed by ATP phosphoribosyltransferase: hisG (V3C34_11720).
2) 1-(5-Phospho-D-ribosyl)-ATP => Phosphoribosyl-AMP. Reaction R04035.
3) Phosphoribosyl-AMP => 5-(5-Phospho-D-ribosylaminoformimino)-1-(5-phosphoribosyl)-imidazole-4-carboxamide. Phosphoribosyl-AMP + H2O <=> 5-(5-Phospho-D-ribosylaminoformimino)-1-(5-phosphoribosyl)-imidazole-4-carboxamide (R04037, EC 3.5.4.19). Catalysed by phosphoribosyl-AMP cyclohydrolase: hisI (V3C34_11695).
4) 5-(5-Phospho-D-ribosylaminoformimino)-1-(5-phosphoribosyl)-imidazole-4-carboxamide <=> N-(5'-Phospho-D-1'-ribulosylformimino)-5-amino-1-(5''-phospho-D-ribosyl)-4-imidazolecarboxamide (R04640, EC 5.3.1.16). Catalysed by phosphoribosyl isomerase A: priA (V3C34_12140).
5) N-(5'-Phospho-D-1'-ribulosylformimino)-5-amino-1-(5''-phospho-D-ribosyl)-4-imidazolecarboxamide => D-erythro-1-(Imidazol-4-yl)glycerol 3-phosphate. N-(5'-Phospho-D-1'-ribulosylformimino)-5-amino-1-(5''-phospho-D-ribosyl)-4-imidazolecarboxamide + L-Glutamine <=> D-erythro-1-(Imidazol-4-yl)glycerol 3-phosphate + 1-(5'-Phosphoribosyl)-5-amino-4-imidazolecarboxamide + L-Glutamate (R04558, EC 4.3.2.10). Catalysed by imidazole glycerol-phosphate synthase subunit HisF: hisF (V3C34_11705); imidazole glycerol-phosphate synthase subunit HisH: hisH (V3C34_12145).
6) D-erythro-1-(Imidazol-4-yl)glycerol 3-phosphate => 3-(Imidazol-4-yl)-2-oxopropyl phosphate. D-erythro-1-(Imidazol-4-yl)glycerol 3-phosphate <=> 3-(Imidazol-4-yl)-2-oxopropyl phosphate + H2O (R03457, EC 4.2.1.19). Catalysed by imidazoleglycerol-phosphate dehydratase: hisB (V3C34_12155).
7) 3-(Imidazol-4-yl)-2-oxopropyl phosphate <=> L-Histidinol phosphate. Reaction R03243.
8) L-Histidinol phosphate => L-Histidinol. L-Histidinol phosphate + H2O <=> L-Histidinol + Orthophosphate (R03013, EC 3.1.3.15). Catalysed by histidinol-phosphatase: hisN (V3C34_06865).
9) L-Histidinol => L-Histidinal. L-Histidinol + NAD+ <=> L-Histidinal + NADH + H+ (R03012, EC 1.1.1.23). Catalysed by histidinol dehydrogenase: hisD (V3C34_12165).
10) L-Histidinal => L-Histidine. L-Histidinal + H2O + NAD+ <=> L-Histidine + NADH + H+ (R01163, EC 1.1.1.23). Catalysed by histidinol dehydrogenase: hisD.

Reaction sequence 2 (genes listed for only part of it)
1) L-Histidine => Urocanate. L-Histidine <=> Urocanate + Ammonia (R01168, EC 4.3.1.3). Catalysed by histidine ammonia-lyase: hutH (V3C34_06000).
2) Urocanate => 4-Imidazolone-5-propanoate. 4-Imidazolone-5-propanoate <=> Urocanate + H2O (R02914, EC 4.2.1.49). Catalysed by urocanate hydratase: hutU (V3C34_06005).
3) 4-Imidazolone-5-propanoate => N-Formimino-L-glutamate. 4-Imidazolone-5-propanoate + H2O <=> N-Formimino-L-glutamate (R02288, EC 3.5.2.7). Catalysed by imidazolonepropionase: hutI (V3C34_06015).
4) N-Formimino-L-glutamate => N-Formyl-L-glutamate. Reaction R02286.
5) N-Formyl-L-glutamate => L-Glutamate. Reaction R00525.
* Alternative to steps 4-5: N-Formimino-L-glutamate => L-Glutamate. N-Formimino-L-glutamate + H2O <=> L-Glutamate + Formamide (R02285, EC 3.5.3.8). Catalysed by formiminoglutamase: hutG (V3C34_06010).

Further reactions
* L-Histidine => Hercynine. L-Histidine + 3 S-Adenosyl-L-methionine + H+ <=> Hercynine + 3 S-Adenosyl-L-homocysteine (R01169, EC 2.1.1.44). Catalysed by L-histidine Nalpha-methyltransferase: egtD (V3C34_03245).

Name of this pathway: Histidine metabolism - Janibacter terrae
KEGG pathway jtr00340
Class: Metabolism > Amino acid metabolism

Modules complete in this genome
* Histidine biosynthesis, PRPP => histidine (M00026)
* Histidine degradation, histidine => N-formiminoglutamate => glutamate (M00045)
